Organism: Microbacterium paludicola. Proteins placed by automatic annotation (unreviewed entries).

Sub-pathway: ppGpp from GTP
Step 1 of 2: GTP diphosphokinase (EC 2.7.6.5). Genes: E4U02_13185 (A0A4Y9FSD9)
  GTP + ATP = guanosine 3'-diphosphate 5'-triphosphate + AMP [RHEA:22088]

Pathway: ppGpp biosynthesis (purine metabolism) in Microbacterium paludicola.
